A KEGG organism pathway
Organism: Rhodoferax koreensis (Prokaryotes > Bacteria > Betaproteobacteria > Rhodoferax)
Genes are placed on KEGG's reference pathway by orthology. The organism may not use every step.

## Reaction sequence 1 (genes listed for only part of it)
Step 1: L-Tryptophan => L-Formylkynurenine. L-Tryptophan + Oxygen <=> L-Formylkynurenine (R00678, EC 1.13.11.11). Catalysed by tryptophan 2,3-dioxygenase: RD110_21425.
Step 2: L-Formylkynurenine => L-Kynurenine. L-Formylkynurenine + H2O <=> Formate + L-Kynurenine (R01959, EC 3.5.1.9). Catalysed by arylformamidase: RD110_02375, RD110_08250, RD110_19115, RD110_24560.
Step 3: L-Kynurenine => 3-Hydroxy-L-kynurenine. Reaction R01960. No gene is listed for this step.
Step 4: 3-Hydroxy-L-kynurenine => 3-Hydroxyanthranilate. 3-Hydroxy-L-kynurenine + H2O <=> 3-Hydroxyanthranilate + L-Alanine (R02668, EC 3.7.1.3). Catalysed by kynureninase: RD110_19845.
Step 5: 3-Hydroxyanthranilate => 2-Amino-3-carboxymuconate semialdehyde. 3-Hydroxyanthranilate + Oxygen <=> 2-Amino-3-carboxymuconate semialdehyde (R02665, EC 1.13.11.6). Catalysed by 3-hydroxyanthranilate 3,4-dioxygenase: RD110_02345.
Step 6: 2-Amino-3-carboxymuconate semialdehyde => 2-Aminomuconate semialdehyde. 2-Amino-3-carboxymuconate semialdehyde <=> 2-Aminomuconate semialdehyde + CO2 (R04323, EC 4.1.1.45). Catalysed by aminocarboxymuconate-semialdehyde decarboxylase: RD110_22790.
Step 7: 2-Aminomuconate semialdehyde => 2-Aminomuconate. Reaction R03889. No gene is listed for this step.

## Further reactions
  3-Hydroxyanthranilate => Cinnavalininate. 2 3-Hydroxyanthranilate + 4 Oxygen <=> Cinnavalininate + 2 Superoxide + 2 Hydrogen peroxide + 2 H+ (R02670, EC 1.11.1.21, 1.11.1.6). Catalysed by catalase: katE (RD110_04500), RD110_19420; catalase-peroxidase: RD110_25255.
  Indole-3-acetaldehyde => Indole-3-acetate. Indole-3-acetaldehyde + NAD+ + H2O <=> Indole-3-acetate + NADH + H+ (R02678, EC 1.2.1.3). Catalysed by aldehyde dehydrogenase (NAD+): RD110_04675, RD110_13070, RD110_24395.
  (Indol-3-yl)acetamide => Indole-3-acetate. (Indol-3-yl)acetamide + H2O <=> Indole-3-acetate + Ammonia (R03096, EC 3.5.1.4). Catalysed by amidase: amiE (RD110_00830), RD110_23290, RD110_24495.
  3-Indoleacetonitrile => Indole-3-acetate. 3-Indoleacetonitrile + 2 H2O <=> Indole-3-acetate + Ammonia (R03093, EC 3.5.5.1). Catalysed by nitrilase: RD110_19125, RD110_25810.
  L-Formylkynurenine => Formylanthranilate. L-Formylkynurenine + H2O <=> Formylanthranilate + L-Alanine (R03936, EC 3.7.1.3). Catalysed by kynureninase: RD110_19845.
  L-Kynurenine => Anthranilate. L-Kynurenine + H2O <=> Anthranilate + L-Alanine (R00987, EC 3.7.1.3). Catalysed by kynureninase: RD110_19845.
  2-Oxoadipate => Glutaryl-CoA. 2-Oxoadipate + CoA + NAD+ <=> Glutaryl-CoA + CO2 + NADH + H+ (R01933, EC 1.2.1.-). Catalysed by dihydrolipoyl dehydrogenase: RD110_08970, RD110_16160; 2-oxoglutarate dehydrogenase E2 component (dihydrolipoamide succinyltransferase): RD110_08965.
  Glutaryl-CoA => Crotonoyl-CoA. Glutaryl-CoA + Electron-transferring flavoprotein <=> Crotonoyl-CoA + Reduced electron-transferring flavoprotein + CO2 (R02488, EC 1.3.8.6). Catalysed by glutaryl-CoA dehydrogenase: RD110_17510.
  Crotonoyl-CoA => (S)-3-Hydroxybutanoyl-CoA. (S)-3-Hydroxybutanoyl-CoA <=> Crotonoyl-CoA + H2O (R03026, EC 4.2.1.17). Catalysed by enoyl-CoA hydratase: RD110_21815; 3-hydroxyacyl-CoA dehydrogenase / enoyl-CoA hydratase / 3-hydroxybutyryl-CoA epimerase: RD110_26280; 3-hydroxyacyl-CoA dehydrogenase / enoyl-CoA hydratase / 3-hydroxybutyryl-CoA epimerase / enoyl-CoA isomerase: RD110_26285.
  (S)-3-Hydroxybutanoyl-CoA => Acetoacetyl-CoA. (S)-3-Hydroxybutanoyl-CoA + NAD+ <=> Acetoacetyl-CoA + NADH + H+ (R01975, EC 1.1.1.35). Catalysed by 3-hydroxyacyl-CoA dehydrogenase / enoyl-CoA hydratase / 3-hydroxybutyryl-CoA epimerase: RD110_26280; 3-hydroxyacyl-CoA dehydrogenase / enoyl-CoA hydratase / 3-hydroxybutyryl-CoA epimerase / enoyl-CoA isomerase: RD110_26285.
  Acetoacetyl-CoA => Acetyl-CoA. 2 Acetyl-CoA <=> CoA + Acetoacetyl-CoA (R00238, EC 2.3.1.9). Catalysed by acetyl-CoA C-acetyltransferase: RD110_06375, RD110_12360, RD110_23215, RD110_26275, RD110_26305.
  5-Hydroxyindoleacetaldehyde => 5-Hydroxyindoleacetate. 5-Hydroxyindoleacetaldehyde + NAD+ + H2O <=> 5-Hydroxyindoleacetate + H+ + NADH (R04903, EC 1.2.1.3). Catalysed by aldehyde dehydrogenase (NAD+): RD110_04675, RD110_13070, RD110_24395.

## Compounds on the reference map, across all species
Acetyl-CoA; L-Tryptophan; Anthranilate; 2-Oxoadipate; L-Kynurenine; Indolepyruvate; Acetoacetyl-CoA; Tryptamine; Indole; Glutaryl-CoA; 3-Hydroxyanthranilate; Indole-3-acetaldehyde; 5-Hydroxy-L-tryptophan; Serotonin; Crotonoyl-CoA; Indole-3-acetate; Indole-3-ethanol; N-Acetylserotonin; 7,8-Dihydroxykynurenate; (S)-3-Hydroxybutanoyl-CoA; 7,8-Dihydro-7,8-dihydroxykynurenate; 4-(2-Aminophenyl)-2,4-dioxobutanoate; Melatonin; 4-Hydroxy-2-quinolinecarboxylic acid; 2-Aminophenol; 2-Aminophenoxazin-3-one; N-Acetylisatin; 2-Aminomuconate; N-Acetylindoxyl; Xanthurenic acid; (Indol-3-yl)acetamide; L-Formylkynurenine; 2,3-Dihydroxyindole; Indole-3-acetaldehyde oxime; 3-Indoleacetonitrile; 3-Hydroxy-L-kynurenine; (Indol-3-yl)glycolaldehyde; gamma-Oxalocrotonate; 2-Formylaminobenzaldehyde; Quinolinate; 2-Aminomuconate semialdehyde; 2-Amino-3-carboxymuconate semialdehyde; 5-Hydroxyindoleacetaldehyde; 5-Hydroxyindoleacetate; 3-Hydroxykynurenamine; 4,8-Dihydroxyquinoline; 5-Hydroxykynurenamine; 4,6-Dihydroxyquinoline; Cinnavalininate; 5-(3'-Carboxy-3'-oxopropenyl)-4,6-dihydroxypicolinate; Formyl-N-acetyl-5-methoxykynurenamine; 6-Hydroxymelatonin; 3-Methylindolepyruvate; 4-(2-Amino-3-hydroxyphenyl)-2,4-dioxobutanoate; 5-Hydroxyindolepyruvate; Formyl-5-hydroxykynurenamine; 5-Hydroxy-N-formylkynurenine; 5-Hydroxykynurenine; 4-(2-Amino-5-hydroxyphenyl)-2,4-dioxobutanoate; Formylanthranilate; 5-(2'-Formylethyl)-4,6-dihydroxypicolinate; 5-(2'-Carboxyethyl)-4,6-dihydroxypicolinate; 5-(3'-Carboxy-3'-oxopropyl)-4,6-dihydroxypicolinate; Indoxyl; 5-Methoxytryptamine; 5-Methoxyindoleacetate; 6-Hydroxykynurenate; 8-Methoxykynurenate; 3-Methoxyanthranilate; 5-Hydroxyindoleacetylglycine; 3-Methyldioxyindole; 2-Formaminobenzoylacetate; Glucobrassicin; N-Methylserotonin; N-Methyltryptamine; Skatole; Picolinic acid; Indolylmethylthiohydroximate; Indolylmethyl-desulfoglucosinolate; S-(Indolylmethylthiohydroximoyl)-L-cysteine; N-Hydroxyl-tryptamine; (R)-(Indol-3-yl)lactate; 2-Oxoindole-3-acetate; Didemethylasterriquinone D

The pathway described above: Tryptophan metabolism - Rhodoferax koreensis
KEGG pathway rhy00380
Class: Metabolism > Amino acid metabolism

## Related pathways
  Glycolysis / Gluconeogenesis; Benzoate degradation; Phenylalanine, tyrosine and tryptophan biosynthesis; Aminobenzoate degradation; Nicotinate and nicotinamide metabolism
